L-tryptophan biosynthesis in Tessaracoccus bendigoensis DSM 12906

Class: Amino-acid biosynthesis. Proteins placed by automatic annotation (unreviewed entries).

Sub-pathway: L-tryptophan from chorismate
Step 1 of 5: anthranilate synthase (EC 4.1.3.27). Genes: trpE (SAMN02745244_00721, A0A1M6CNU0)
  chorismate + L-glutamine = anthranilate + pyruvate + L-glutamate + H(+) [RHEA:21732]
Step 2 of 5: anthranilate phosphoribosyltransferase (EC 2.4.2.18). Genes: trpD (SAMN02745244_00275, A0A1M6ATQ6)
  N-(5-phospho-beta-D-ribosyl)anthranilate + diphosphate = 5-phospho-alpha-D-ribose 1-diphosphate + anthranilate [RHEA:11768]
Step 4 of 5: indole-3-glycerol-phosphate synthase (EC 4.1.1.48). Genes: trpC (SAMN02745244_00718, A0A1M6CNF8)
  1-(2-carboxyphenylamino)-1-deoxy-D-ribulose 5-phosphate + H(+) = (1S,2R)-1-C-(indol-3-yl)glycerol 3-phosphate + CO2 + H2O [RHEA:23476]
Step 5 of 5: tryptophan synthase (EC 4.2.1.20). Genes: trpB (SAMN02745244_00717, A0A1M6CN34), trpA (SAMN02745244_00716, A0A1M6CNE1), trpB (SAMN02745244_00725, A0A1M6CPD5)
  (1S,2R)-1-C-(indol-3-yl)glycerol 3-phosphate + L-serine = D-glyceraldehyde 3-phosphate + L-tryptophan + H2O [RHEA:10532]
